Organism: Lupinus albus
Source: MapMan bin assignment (PLAZA 5.0)

Gamma-glutamyl cyclotransferase (5):
Lalb_Chr10g0101821, Lalb_Chr23g0269251, Lalb_Chr11g0064251, Lalb_Chr11g0064241, Lalb_Chr08g0243481

Oxoprolinase (3):
Lalb_Chr16g0382831, Lalb_Chr16g0382841, Lalb_Chr05g0217681

Amidase (1):
Lalb_Chr06g0164071

MapMan bin: Redox homeostasis > glutathione-based redox regulation > glutathione degradation
Identifier: 10.3.2
Parent bin: Redox homeostasis > glutathione-based redox regulation
Child terms with annotated genes: Redox homeostasis > glutathione-based redox regulation > glutathione degradation > gamma-glutamyl cyclotransferase (5); Redox homeostasis > glutathione-based redox regulation > glutathione degradation > oxoprolinase (3); Redox homeostasis > glutathione-based redox regulation > glutathione degradation > deaminated-glutathione amidase (1)
